altered citric acid cycle pathway
Mus musculus, Rat Genome Database Pathway Ontology annotations

Defects in components of the citrate cycle have been shown to relate to several types of cancer. For instance, mutations in fumarate hydratase are associated with renal cancer, in succinate dehydrogenase in renal as well as paragangliomas and pheochromocytomas. Mutations in isocitrate dehydrogenase have also been implicated in several types of cancer. Defects in this central metabolic network result in unwanted activation of hypoxia inducible factor whose target genes are involved in angiogenesis, erythropoiesis, glycolysis, among others.

Identifier: PW:0001119
Parent terms: is a citric acid cycle pathway; is a altered energy homeostasis pathway; is a altered energy metabolic pathway
Evidence codes: ISO sequence orthology

Genes annotated directly (3):
- Fh1 (fumarate hydratase 1): ISO PMID:17211469
- Sdhb (succinate dehydrogenase complex, subunit B, iron sulfur (Ip)): ISO PMID:21771581
- Sdhd (succinate dehydrogenase complex, subunit D, integral membrane protein): ISO PMID:21771581
